One subsystem of phaeogem Ectocarpus subulatus, a genome-scale metabolic model of Ectocarpus subulatus: 3 reactions and 9 genes.

1. (2S,3S)-3-hydroxy-2-methylbutanoyl-CoA:NAD+ oxidoreductase
   NAD+ + (2S,3S)-3-hydroxy-2-methylbutanoyl-CoA ⇌ H+ + NADH + 2-methylacetoacetyl-CoA  (cytosol)
   Genes: EsuBft925_7

2. Propanoyl-CoA:acetyl-CoA C-acyltransferase
   2-methylacetoacetyl-CoA + CoA ⇌ propanoyl-CoA + acetyl-CoA  (cytosol)
   Genes: (EsuBft175_9) or (EsuBft55_6) or (EsuBft784_8) or (EsuBft2752_4) or (EsuBft371_7) or (EsuBft55_8) or (EsuBft55_7)

3. 2-methyl branched chain acyl-CoA dehydrogenase
   (2S)-2-methylbutanoyl-CoA + an oxidized electron-transfer flavoprotein + H+ ⇌ (E)-2-methylcrotonoyl-CoA + a reduced electron-transfer flavoprotein  (cytosol)
   Genes: EsuBft186_16

Genes: EsuBft925_7, EsuBft186_16, EsuBft175_9, EsuBft55_6, EsuBft784_8, EsuBft2752_4, EsuBft371_7, EsuBft55_8, EsuBft55_7

Subsystem: propanoate fermentation to 2-methylbutanoate